Pathway: Propanoate metabolism - Crateriforma spongiae
KEGG pathway cspn00640
Organism: Crateriforma spongiae (Prokaryotes > Bacteria > Planctomycetota > Crateriforma)
The steps and any description are KEGG's general ones. This genome's genes are matched to them by orthology.
Only part of this genome's gene assignments is listed here.
Class: Metabolism > Carbohydrate metabolism

## Reactions
- Propanoyl-CoA <=> Propionyladenylate. Propionyladenylate + CoA <=> AMP + Propanoyl-CoA (R00926, EC 6.2.1.1). Catalysed by acetyl-CoA synthetase: acs (ACLV6H_23225).
- Propionyladenylate <=> Propanoate. ATP + Propanoate <=> Diphosphate + Propionyladenylate (R01354, EC 6.2.1.1). Catalysed by acetyl-CoA synthetase: acs.
- Propanoyl phosphate <=> Propanoyl-CoA. Propanoyl-CoA + Orthophosphate <=> Propanoyl phosphate + CoA (R00921, EC 2.3.1.8). Catalysed by phosphate acetyltransferase: pta (ACLV6H_08385); putative phosphotransacetylase: pduL (ACLV6H_06150).
- Enzyme N6-(dihydrolipoyl)lysine => Enzyme N6-(lipoyl)lysine. Enzyme N6-(dihydrolipoyl)lysine + NAD+ <=> Enzyme N6-(lipoyl)lysine + NADH + H+ (R07618, EC 1.8.1.4). Catalysed by dihydrolipoyl dehydrogenase: lpdA (ACLV6H_04150), lpdA (ACLV6H_24385).
- Propanoate <=> Propanoyl phosphate. ATP + Propanoate <=> ADP + Propanoyl phosphate (R01353, EC 2.7.2.1). Catalysed by acetate kinase: ACLV6H_08380.
- Acetyl-CoA => Malonyl-CoA. ATP + Acetyl-CoA + HCO3- <=> ADP + Orthophosphate + Malonyl-CoA (R00742, EC 6.4.1.2). Catalysed by acetyl-CoA carboxylase, biotin carboxylase subunit: accC (ACLV6H_16935); acetyl-CoA carboxylase carboxyl transferase subunit beta: accD (ACLV6H_02350); acetyl-CoA carboxylase biotin carboxyl carrier protein: accB (ACLV6H_16930).
- Succinate <=> Succinyl-CoA. ATP + Succinate + CoA <=> ADP + Orthophosphate + Succinyl-CoA (R00405, EC 6.2.1.5). Catalysed by succinyl-CoA synthetase alpha subunit: sucD (ACLV6H_16160); succinyl-CoA synthetase beta subunit: sucC (ACLV6H_16165).
